# Carbon fixation in photosynthetic organisms - Streptomyces finlayi
KEGG pathway sfiy00710
Organism: Streptomyces finlayi (Prokaryotes > Bacteria > Actinomycetota > Streptomyces)
Genes are placed on KEGG's reference pathway by orthology. The organism may not use every step.
Class: Metabolism > Energy metabolism

[CAM (Crassulacean acid metabolism), dark (module M00168, complete in this genome)]
(1) Phosphoenolpyruvate + CO2 => Oxaloacetate. Orthophosphate + Oxaloacetate <=> H2O + Phosphoenolpyruvate + CO2 (R00345, EC 4.1.1.31). Catalysed by phosphoenolpyruvate carboxylase: F0344_21725.
(2) Oxaloacetate => (S)-Malate. (S)-Malate + NAD+ <=> Oxaloacetate + NADH + H+ (R00342, EC 1.1.1.37). Catalysed by malate dehydrogenase: F0344_13325.

[Reductive pentose phosphate cycle (Calvin cycle) (module M00165, partly present)]
(1) CO2 + D-Ribulose 1,5-bisphosphate => 3-Phospho-D-glycerate. Reaction R00024. No gene is listed for this step.
(2) 3-Phospho-D-glycerate => 3-Phospho-D-glyceroyl phosphate. ATP + 3-Phospho-D-glycerate <=> ADP + 3-Phospho-D-glyceroyl phosphate (R01512, EC 2.7.2.3). Catalysed by phosphoglycerate kinase: pgk (F0344_28685).
(3) 3-Phospho-D-glyceroyl phosphate => D-Glyceraldehyde 3-phosphate. D-Glyceraldehyde 3-phosphate + Orthophosphate + NAD+ <=> 3-Phospho-D-glyceroyl phosphate + NADH + H+ (R01061, EC 1.2.1.12). Catalysed by glyceraldehyde 3-phosphate dehydrogenase (phosphorylating): F0344_02545, gap (F0344_28680), gap (F0344_30635).
(4) D-Glyceraldehyde 3-phosphate <=> Glycerone phosphate (R01015, EC 5.3.1.1). Catalysed by triosephosphate isomerase (TIM): F0344_28690.
(5) D-Glyceraldehyde 3-phosphate + Glycerone phosphate => D-Fructose 1,6-bisphosphate. D-Fructose 1,6-bisphosphate <=> Glycerone phosphate + D-Glyceraldehyde 3-phosphate (R01068, EC 4.1.2.13). Catalysed by fructose-bisphosphate aldolase, class II: F0344_02385, fbaA (F0344_18925).
(6) D-Fructose 1,6-bisphosphate => D-Fructose 6-phosphate. D-Fructose 1,6-bisphosphate + H2O <=> D-Fructose 6-phosphate + Orthophosphate (R00762, EC 3.1.3.11). Catalysed by fructose-1,6-bisphosphatase II: glpX (F0344_11800).
(7) D-Fructose 6-phosphate + D-Glyceraldehyde 3-phosphate <=> D-Erythrose 4-phosphate + D-Xylulose 5-phosphate (R01067, EC 2.2.1.1). Catalysed by transketolase: F0344_02555, F0344_28745.
(8) D-Erythrose 4-phosphate + Glycerone phosphate => Sedoheptulose 1,7-bisphosphate. Sedoheptulose 1,7-bisphosphate <=> Glycerone phosphate + D-Erythrose 4-phosphate (R01829, EC 4.1.2.13). Catalysed by fructose-bisphosphate aldolase, class II: F0344_02385, fbaA.
(9) From the product of step 7: D-Erythrose 4-phosphate + D-Fructose 6-phosphate => Sedoheptulose 7-phosphate + D-Glyceraldehyde 3-phosphate. Sedoheptulose 7-phosphate + D-Glyceraldehyde 3-phosphate <=> D-Erythrose 4-phosphate + D-Fructose 6-phosphate (R08575, EC 2.2.1.2). Catalysed by transaldolase: tal (F0344_28740).
(10) From the product of step 8: Sedoheptulose 1,7-bisphosphate => Sedoheptulose 7-phosphate. Reaction R01845. No gene is listed for this step.
(11) Sedoheptulose 7-phosphate + D-Glyceraldehyde 3-phosphate <=> D-Ribose 5-phosphate + D-Xylulose 5-phosphate (R01641, EC 2.2.1.1). Catalysed by transketolase: F0344_02555, F0344_28745.
(12) D-Ribose 5-phosphate <=> D-Ribulose 5-phosphate (R01056, EC 5.3.1.6). Catalysed by ribose 5-phosphate isomerase B: F0344_24820.
(13) From the product of step 11: D-Xylulose 5-phosphate => D-Ribulose 5-phosphate. D-Ribulose 5-phosphate <=> D-Xylulose 5-phosphate (R01529, EC 5.1.3.1). Catalysed by ribulose-phosphate 3-epimerase: rpe (F0344_31225).
(14) D-Ribulose 5-phosphate => D-Ribulose 1,5-bisphosphate. Reaction R01523. No gene is listed for this step.

[Further reactions]
- Pyruvate => Phosphoenolpyruvate. ATP + Pyruvate + Orthophosphate <=> AMP + Phosphoenolpyruvate + Diphosphate (R00206, EC 2.7.9.1). Catalysed by pyruvate, orthophosphate dikinase: F0344_01040, F0344_25420.

[Modules complete in this genome]
- CAM (Crassulacean acid metabolism), dark (M00168)
